One subsystem of EMBL GEMs Erwinia tracheiphila PSU 1, a genome-scale metabolic model of Erwinia tracheiphila PSU 1: 4 reactions and 1 gene.
The model file names no subsystems; reactions are grouped by the subsystem or pathway that their identifiers have in BiGG, VMH, KEGG or MetaCyc, so a group may be only a fragment of its pathway.

1. Beta glucosidase  cellobiose, EC 3.2.1.21, 3.2.1.74
   H2O + Cellobiose => 2 D-Glucose  (extracellular space)
   Genes: WP_016192633.1

2. Beta glucosidase  methyl alpha D glucoside, EC 3.2.1.21
   H2O + Alpha Methyl D glucoside => D-Glucose + Methanol  (extracellular space)
   Genes: WP_016192633.1

3. Beta glucosidase, EC 3.2.1.21
   H2O + Beta Methylglucoside => D-Glucose + Methanol  (extracellular space)
   Genes: WP_016192633.1

4. Inositol catabolic reactions  lumped
   ATP + 2-Inosose => ADP + Dihydroxyacetone phosphate + 2 H+ + Malonate semialdehyde  (cytosol)

Subsystem: Carbohydrates and related molecules